Aromatic amino acid biosynthesis in Bacillus anthracis Ames

Genome GCF_000007845.1 (Bacilli); 17 of 23 orthologous groups present.

- AroGA, 3-deoxy-D-arabino-heptulosonate 7-phosphate (DAHP) synthase (COG2876; EC 2.5.1.54): BA_RS14095 (WP_001273582.1, 358 aa)
  D-erythrose 4-phosphate + phosphoenolpyruvate + H2O = 7-phospho-2-dehydro-3-deoxy-D-arabino-heptonate + phosphate
- AroB, 3-dehydroquinate synthetase (COG0337; EC 4.2.3.4): BA_RS07555 (WP_000526831.1, 363 aa)
  7-phospho-2-dehydro-3-deoxy-D-arabino-heptonate = 3-dehydroquinate + phosphate
- AroQ, 3-dehydroquinate dehydratase (COG0757; EC 4.2.1.10): BA_RS20795 (WP_000757082.1, 146 aa)
  3-dehydroquinate = 3-dehydroshikimate + H2O
- AroE, Shikimate 5-dehydrogenase (COG0169; EC 1.1.1.25): BA_RS21445 (WP_000812066.1, 308 aa)
  shikimate + NADP(+) = 3-dehydroshikimate + NADPH + H(+)
- AroK, Shikimate kinase (COG0703; EC 2.7.1.71): BA_RS20960 (WP_000836640.1, 165 aa)
  shikimate + ATP = 3-phosphoshikimate + ADP + H(+)
- AroA, 5-enolpyruvylshikimate-3-phosphate synthase (COG0128; EC 2.5.1.19): BA_RS14075 (WP_000664623.1, 429 aa)
  3-phosphoshikimate + phosphoenolpyruvate = 5-O-(1-carboxyvinyl)-3-phosphoshikimate + phosphate
- AroC, Chorismate synthase (COG0082; EC 4.2.3.5): BA_RS07550 (WP_001269368.1, 390 aa), BA_RS14090 (WP_001269395.1, 390 aa)
  5-O-(1-carboxyvinyl)-3-phosphoshikimate = chorismate + phosphate
- PheA, Chorismate mutase (COG1605; EC 5.4.99.5): BA_RS14095 (WP_001273582.1, 358 aa)
  chorismate = prephenate
- PheA2, Prephenate dehydratase (COG0077; EC 4.2.1.51): BA_RS21935 (WP_000621720.1, 283 aa)
  prephenate + H(+) = 3-phenylpyruvate + CO2 + H2O
- TyrA, Prephenate dehydrogenase (COG0287; EC 1.3.1.12): BA_RS14080 (WP_001228120.1, 366 aa)
  prephenate + NAD(+) = 3-(4-hydroxyphenyl)pyruvate + CO2 + NADH
- TrpE, Anthranilate/para-aminobenzoate synthases component I (COG0147): BA_RS00390 (WP_001189680.1, 465 aa), BA_RS06205 (WP_003159249.1, 472 aa)
- PabA, Anthranilate/para-aminobenzoate synthase component II (glutamine amidotransferase) (COG0512): BA_RS00395 (WP_000602287.1, 195 aa), BA_RS06210 (WP_000636353.1, 195 aa)
- TrpD, Anthranilate phosphoribosyltransferase glycosyltransferase domain (COG0547; EC 2.4.2.18): BA_RS06215 (WP_001067344.1, 341 aa)
  N-(5-phospho-beta-D-ribosyl)anthranilate + diphosphate = 5-phospho-alpha-D-ribose 1-diphosphate + anthranilate
- TrpF, Phosphoribosylanthranilate isomerase (COG0135; EC 5.3.1.24): BA_RS06225 (WP_000865112.1, 204 aa)
  N-(5-phospho-beta-D-ribosyl)anthranilate = 1-(2-carboxyphenylamino)-1-deoxy-D-ribulose 5-phosphate
- TrpC, Indole-3-glycerol phosphate synthase (COG0134; EC 4.1.1.48): BA_RS06220 (WP_000536721.1, 253 aa)
  1-(2-carboxyphenylamino)-1-deoxy-D-ribulose 5-phosphate + H(+) = (1S,2R)-1-C-(indol-3-yl)glycerol 3-phosphate + CO2 + H2O
- TrpA, Tryptophan synthase alpha chain (COG0159; EC 4.2.1.20): BA_RS06235 (WP_000537938.1, 258 aa)
  (1S,2R)-1-C-(indol-3-yl)glycerol 3-phosphate + L-serine = D-glyceraldehyde 3-phosphate + L-tryptophan + H2O
- TrpB, Tryptophan synthase beta chain (COG0133; EC 4.2.1.20): BA_RS06230 (WP_001105001.1, 397 aa)
  (1S,2R)-1-C-(indol-3-yl)glycerol 3-phosphate + L-serine = D-glyceraldehyde 3-phosphate + L-tryptophan + H2O
Not found in this genome: AroG1 (COG0722), AroG2 (COG3200), AroD (COG0710), AroK2 (COG1685), AroH (COG4401), TrpB2 (COG1350)
